A KEGG organism pathway
Organism: Archangium violaceum (Prokaryotes > Bacteria > Myxococcota > Archangium)
The steps and any description are KEGG's general ones. This genome's genes are matched to them by orthology.

Reaction sequence 1
1. alpha-D-Glucose => alpha-D-Glucose 6-phosphate. ATP + alpha-D-Glucose <=> ADP + alpha-D-Glucose 6-phosphate (R01786, EC 2.7.1.2). Catalysed by glucokinase: JQX13_06295. Alternatively: Polyphosphate + alpha-D-Glucose <=> Polyphosphate + alpha-D-Glucose 6-phosphate (R02189, EC 2.7.1.63). Catalysed by polyphosphate glucokinase: JQX13_02815.
2. alpha-D-Glucose 6-phosphate <=> D-Fructose 6-phosphate (R13199, EC 5.3.1.9). Catalysed by glucose-6-phosphate isomerase: JQX13_18995.
3. D-Fructose 6-phosphate => D-Fructose 1,6-bisphosphate. ATP + D-Fructose 6-phosphate <=> ADP + D-Fructose 1,6-bisphosphate (R00756, EC 2.7.1.11). Catalysed by ATP-dependent phosphofructokinase / diphosphate-dependent phosphofructokinase: JQX13_05055.
4. D-Fructose 1,6-bisphosphate <=> Glycerone phosphate + D-Glyceraldehyde 3-phosphate (R01068, EC 4.1.2.13). Catalysed by fructose-bisphosphate aldolase, class I: JQX13_12290, JQX13_41415.
5. Glycerone phosphate <=> D-Glyceraldehyde 3-phosphate. D-Glyceraldehyde 3-phosphate <=> Glycerone phosphate (R01015, EC 5.3.1.1). Catalysed by triosephosphate isomerase (TIM): JQX13_48810.
6. D-Glyceraldehyde 3-phosphate <=> 3-Phospho-D-glyceroyl phosphate. D-Glyceraldehyde 3-phosphate + Orthophosphate + NAD+ <=> 3-Phospho-D-glyceroyl phosphate + NADH + H+ (R01061, EC 1.2.1.12). Catalysed by glyceraldehyde 3-phosphate dehydrogenase (phosphorylating): gap (JQX13_48820).
7. 3-Phospho-D-glyceroyl phosphate <=> 3-Phospho-D-glycerate. ATP + 3-Phospho-D-glycerate <=> ADP + 3-Phospho-D-glyceroyl phosphate (R01512, EC 2.7.2.3). Catalysed by phosphoglycerate kinase: JQX13_48815.
8. 3-Phospho-D-glycerate <=> 2-Phospho-D-glycerate. 2-Phospho-D-glycerate <=> 3-Phospho-D-glycerate (R01518, EC 5.4.2.11, 5.4.2.12). Catalysed by 2,3-bisphosphoglycerate-dependent phosphoglycerate mutase: JQX13_09060; 2,3-bisphosphoglycerate-independent phosphoglycerate mutase: JQX13_49310; 2,3-bisphosphoglycerate-dependent phosphoglycerate mutase: JQX13_04760.
9. 2-Phospho-D-glycerate <=> Phosphoenolpyruvate. 2-Phospho-D-glycerate <=> Phosphoenolpyruvate + H2O (R00658, EC 4.2.1.11). Catalysed by enolase 1/2/3: eno (JQX13_36160).
10. Phosphoenolpyruvate => Pyruvate. ATP + Pyruvate <=> ADP + Phosphoenolpyruvate (R00200, EC 2.7.1.40). Catalysed by pyruvate kinase: pyk (JQX13_04175), pyk (JQX13_39295).

Reaction sequence 2
1. Pyruvate + Thiamin diphosphate => 2-(alpha-Hydroxyethyl)thiamine diphosphate. Pyruvate + Thiamin diphosphate <=> 2-(alpha-Hydroxyethyl)thiamine diphosphate + CO2 (R00014, EC 1.2.4.1). Catalysed by pyruvate dehydrogenase E1 component subunit alpha: pdhA (JQX13_49760); pyruvate dehydrogenase E1 component subunit beta: JQX13_49755.
2. 2-(alpha-Hydroxyethyl)thiamine diphosphate + Enzyme N6-(lipoyl)lysine <=> [Dihydrolipoyllysine-residue acetyltransferase] S-acetyldihydrolipoyllysine + Thiamin diphosphate (R03270, EC 1.2.4.1). Catalysed by pyruvate dehydrogenase E1 component subunit alpha: pdhA; pyruvate dehydrogenase E1 component subunit beta: JQX13_49755.
3. [Dihydrolipoyllysine-residue acetyltransferase] S-acetyldihydrolipoyllysine <=> Acetyl-CoA + Enzyme N6-(dihydrolipoyl)lysine. Acetyl-CoA + Enzyme N6-(dihydrolipoyl)lysine <=> CoA + [Dihydrolipoyllysine-residue acetyltransferase] S-acetyldihydrolipoyllysine (R02569, EC 2.3.1.12). Catalysed by pyruvate dehydrogenase E2 component (dihydrolipoyllysine-residue acetyltransferase): JQX13_44710, JQX13_49750.
Alternative to steps 1-3: Pyruvate => Acetyl-CoA. Pyruvate + CoA + NAD+ <=> Acetyl-CoA + CO2 + NADH + H+ (R00209, EC 1.2.1.104). Catalysed by pyruvate dehydrogenase E1 component subunit alpha: pdhA; pyruvate dehydrogenase E1 component subunit beta: JQX13_49755; dihydrolipoyl dehydrogenase: lpdA (JQX13_44725); pyruvate dehydrogenase E2 component (dihydrolipoyllysine-residue acetyltransferase): JQX13_44710, JQX13_49750.
4. Enzyme N6-(dihydrolipoyl)lysine <=> Enzyme N6-(lipoyl)lysine. Enzyme N6-(dihydrolipoyl)lysine + NAD+ <=> Enzyme N6-(lipoyl)lysine + NADH + H+ (R07618, EC 1.8.1.4). Catalysed by dihydrolipoyl dehydrogenase: lpdA.

Reaction sequence 3 (genes listed for only part of it)
1. Oxaloacetate => Phosphoenolpyruvate. GTP + Oxaloacetate <=> GDP + Phosphoenolpyruvate + CO2 (R00431, EC 4.1.1.32). Catalysed by phosphoenolpyruvate carboxykinase (GTP): JQX13_25425. Alternatively: ITP + Oxaloacetate <=> IDP + Phosphoenolpyruvate + CO2 (R00726, EC 4.1.1.32). Catalysed by phosphoenolpyruvate carboxykinase (GTP): JQX13_25425.
2. Phosphoenolpyruvate <=> 2-Phospho-D-glycerate. Reaction R00658 (eno), as in step 9 of reaction sequence 1.
3. 2-Phospho-D-glycerate <=> 3-Phospho-D-glycerate. Reaction R01518 (JQX13_09060, JQX13_49310, JQX13_04760), as in step 8 of reaction sequence 1.
4. 3-Phospho-D-glycerate <=> 3-Phospho-D-glyceroyl phosphate. Reaction R01512 (JQX13_48815), as in step 7 of reaction sequence 1.
5. 3-Phospho-D-glyceroyl phosphate <=> D-Glyceraldehyde 3-phosphate. Reaction R01061 (gap), as in step 6 of reaction sequence 1.
6. D-Glyceraldehyde 3-phosphate <=> Glycerone phosphate. Reaction R01015 (JQX13_48810), as in step 5 of reaction sequence 1.
7. Glycerone phosphate + D-Glyceraldehyde 3-phosphate <=> D-Fructose 1,6-bisphosphate. Reaction R01068 (JQX13_12290, JQX13_41415), as in step 4 of reaction sequence 1.
8. D-Fructose 1,6-bisphosphate => D-Fructose 6-phosphate. Reaction R00762. No gene is listed for this step.

Further reactions
beta-D-Glucose => beta-D-Glucose 6-phosphate. ATP + beta-D-Glucose <=> ADP + beta-D-Glucose 6-phosphate (R01600, EC 2.7.1.2). Catalysed by glucokinase: JQX13_06295.
beta-D-Glucose => beta-D-Glucose 6-phosphate. Polyphosphate + beta-D-Glucose <=> Polyphosphate + beta-D-Glucose 6-phosphate (R02187, EC 2.7.1.63). Catalysed by polyphosphate glucokinase: JQX13_02815.
alpha-D-Glucose 6-phosphate <=> beta-D-Glucose 6-phosphate (R02739, EC 5.3.1.9). Catalysed by glucose-6-phosphate isomerase: JQX13_18995.
alpha-D-Glucose 6-phosphate <=> beta-D-Fructose 6-phosphate (R02740, EC 5.3.1.9). Catalysed by glucose-6-phosphate isomerase: JQX13_18995.
D-Fructose 6-phosphate <=> D-Fructose 1,6-bisphosphate. Diphosphate + D-Fructose 6-phosphate <=> Orthophosphate + D-Fructose 1,6-bisphosphate (R00764, EC 2.7.1.90). Catalysed by ATP-dependent phosphofructokinase / diphosphate-dependent phosphofructokinase: JQX13_05055.
D-Glyceraldehyde 3-phosphate => 3-Phospho-D-glycerate. D-Glyceraldehyde 3-phosphate + NADP+ + H2O <=> 3-Phospho-D-glycerate + NADPH + H+ (R01058, EC 1.2.1.9). Catalysed by glyceraldehyde-3-phosphate dehydrogenase (NADP+): JQX13_09110.
Pyruvate <=> Phosphoenolpyruvate. ATP + Pyruvate + H2O <=> AMP + Phosphoenolpyruvate + Orthophosphate (R00199, EC 2.7.9.2). Catalysed by pyruvate, water dikinase: JQX13_15725.
Pyruvate <=> Phosphoenolpyruvate. ATP + Pyruvate + Orthophosphate <=> AMP + Phosphoenolpyruvate + Diphosphate (R00206, EC 2.7.9.1). Catalysed by pyruvate, orthophosphate dikinase: JQX13_42400.
Acetate => Acetyl-CoA. ATP + Acetate + CoA <=> AMP + Diphosphate + Acetyl-CoA (R00235, EC 6.2.1.1). Catalysed by acetyl-CoA synthetase: acs (JQX13_02400), JQX13_22540, acs (JQX13_26640), acs (JQX13_31430).
Acetaldehyde <=> Acetate. Acetaldehyde + NAD+ + H2O <=> Acetate + NADH + H+ (R00710, EC 1.2.1.3). Catalysed by aldehyde dehydrogenase (NAD+): JQX13_05185, JQX13_20020.
Acetaldehyde <=> Acetate. Acetaldehyde + NADP+ + H2O <=> Acetate + NADPH + H+ (R00711, EC 1.2.1.-). Catalysed by aldehyde dehydrogenase: JQX13_04960, JQX13_17440.
(S)-Lactate <=> Pyruvate. (S)-Lactate + NAD+ <=> Pyruvate + NADH + H+ (R00703, EC 1.1.1.27). Catalysed by L-lactate dehydrogenase: JQX13_27510.
Ethanol <=> Acetaldehyde. Ethanol + NADP+ <=> Acetaldehyde + NADPH + H+ (R00746, EC 1.1.1.2). Catalysed by alcohol/geraniol dehydrogenase (NADP+): JQX13_17280; alcohol dehydrogenase (NADP+): JQX13_04140, JQX13_19955.
Ethanol <=> Acetaldehyde. Ethanol + NAD+ <=> Acetaldehyde + NADH + H+ (R00754, EC 1.1.1.1). Catalysed by S-(hydroxymethyl)glutathione dehydrogenase / alcohol dehydrogenase: JQX13_16245, JQX13_22430; alcohol dehydrogenase, propanol-preferring: adhP (JQX13_04955), JQX13_19145.
D-Glucose 1-phosphate => alpha-D-Glucose. D-Glucose 1-phosphate + H2O <=> alpha-D-Glucose + Orthophosphate (R00947, EC 3.1.3.10). Catalysed by glucose-1-phosphatase: JQX13_22090.
D-Glucose 1-phosphate <=> alpha-D-Glucose 6-phosphate (R00959, EC 5.4.2.2). Catalysed by phosphoglucomutase: JQX13_16040; phosphomannomutase / phosphoglucomutase: JQX13_06300.

This pathway is Glycolysis / Gluconeogenesis - Archangium violaceum.
KEGG pathway avm00010
Class: Metabolism > Carbohydrate metabolism

Modules complete in this genome
Glycolysis, core module involving three-carbon compounds (M00002)
Glycolysis (Embden-Meyerhof pathway), glucose => pyruvate (M00001)
Pyruvate oxidation, pyruvate => acetyl-CoA (M00307)
